# Lipopolysaccharide biosynthesis - Flavobacterium enshiense
KEGG pathway feh00540
Organism: Flavobacterium enshiense (Prokaryotes > Bacteria > Bacteroidota > Flavobacterium)
Projected from a reference pathway through KEGG orthologs, so not all of it need apply to this organism.
Class: Metabolism > Glycan biosynthesis and metabolism

## KDO2-lipid A biosynthesis, Raetz pathway, LpxL-LpxM type (module M00060, partly present)
1) UDP-N-acetyl-alpha-D-glucosamine => UDP-3-O-(3-hydroxytetradecanoyl)-N-acetylglucosamine. (3R)-3-Hydroxytetradecanoyl-[acyl-carrier protein] + UDP-N-acetyl-alpha-D-glucosamine <=> Acyl-carrier protein + UDP-3-O-(3-hydroxytetradecanoyl)-N-acetylglucosamine (R04567, EC 2.3.1.129). Catalysed by UDP-N-acetylglucosamine acyltransferase: lpxA (LZF87_10675).
2) UDP-3-O-(3-hydroxytetradecanoyl)-N-acetylglucosamine => UDP-3-O-(3-hydroxytetradecanoyl)-D-glucosamine. UDP-3-O-(3-hydroxytetradecanoyl)-N-acetylglucosamine + H2O <=> UDP-3-O-(3-hydroxytetradecanoyl)-D-glucosamine + Acetate (R04587, EC 3.5.1.108). Catalysed by UDP-3-O-[3-hydroxymyristoyl] N-acetylglucosamine deacetylase / 3-hydroxyacyl-[acyl-carrier-protein] dehydratase: LZF87_10680.
3) UDP-3-O-(3-hydroxytetradecanoyl)-D-glucosamine => UDP-2,3-bis(3-hydroxytetradecanoyl)glucosamine. UDP-3-O-(3-hydroxytetradecanoyl)-D-glucosamine + (3R)-3-Hydroxytetradecanoyl-[acyl-carrier protein] <=> UDP-2,3-bis(3-hydroxytetradecanoyl)glucosamine + Acyl-carrier protein (R04550, EC 2.3.1.191). Catalysed by UDP-3-O-[3-hydroxymyristoyl] glucosamine N-acyltransferase: LZF87_10665, lpxD (LZF87_10685).
4) UDP-2,3-bis(3-hydroxytetradecanoyl)glucosamine => Lipid X. UDP-2,3-bis(3-hydroxytetradecanoyl)glucosamine + H2O <=> UMP + Lipid X (R04549, EC 3.6.1.54). Catalysed by UDP-2,3-diacylglucosamine hydrolase: LZF87_02425.
5) UDP-2,3-bis(3-hydroxytetradecanoyl)glucosamine + Lipid X => Lipid A disaccharide. UDP-2,3-bis(3-hydroxytetradecanoyl)glucosamine + Lipid X <=> UDP + Lipid A disaccharide (R04606, EC 2.4.1.182). Catalysed by lipid-A-disaccharide synthase: lpxB (LZF87_05215).
6) Lipid A disaccharide => 2,3,2'3'-Tetrakis(3-hydroxytetradecanoyl)-D-glucosaminyl-1,6-beta-D-glucosamine 1,4'-bisphosphate. ATP + Lipid A disaccharide <=> ADP + 2,3,2'3'-Tetrakis(3-hydroxytetradecanoyl)-D-glucosaminyl-1,6-beta-D-glucosamine 1,4'-bisphosphate (R04657, EC 2.7.1.130). Catalysed by tetraacyldisaccharide 4'-kinase: lpxK (LZF87_06935).
7) 2,3,2'3'-Tetrakis(3-hydroxytetradecanoyl)-D-glucosaminyl-1,6-beta-D-glucosamine 1,4'-bisphosphate => 3-Deoxy-D-manno-octulosonyl-lipid IV(A). 2,3,2'3'-Tetrakis(3-hydroxytetradecanoyl)-D-glucosaminyl-1,6-beta-D-glucosamine 1,4'-bisphosphate + CMP-3-deoxy-D-manno-octulosonate <=> 3-Deoxy-D-manno-octulosonyl-lipid IV(A) + CMP (R04658, EC 2.4.99.12). Catalysed by 3-deoxy-D-manno-octulosonic-acid transferase: LZF87_01280.
8) 3-Deoxy-D-manno-octulosonyl-lipid IV(A) => KDO2-lipid IVA. 3-Deoxy-D-manno-octulosonyl-lipid IV(A) + CMP-3-deoxy-D-manno-octulosonate <=> KDO2-lipid IVA + CMP (R05074, EC 2.4.99.13). Catalysed by 3-deoxy-D-manno-octulosonic-acid transferase: LZF87_01280.
9) KDO2-lipid IVA => Lauroyl-KDO2-lipid IV(A). Dodecanoyl-[acyl-carrier protein] + KDO2-lipid IVA <=> Lauroyl-KDO2-lipid IV(A) + Acyl-carrier protein (R05146, EC 2.3.1.241). Catalysed by Kdo2-lipid IVA lauroyltransferase/acyltransferase: LZF87_11250.
10) Lauroyl-KDO2-lipid IV(A) => KDO2-lipid A. Reaction R05075. No gene is listed for this step.

## Further reactions
- Octadecanoyl-[acyl-carrier protein] + H. pylori KDO2-lipid IVA <=> Stearoyl-KDO2-lipid IVA + Acyl-carrier protein (R12193, EC 2.3.1.-). Catalysed by Kdo2-lipid IVA lauroyltransferase/acyltransferase: LZF87_11250.
- 3-Deoxy-D-manno-octulosonyl-lipid IV(A) + CMP-3-deoxy-D-manno-octulosonate <=> Di[3-deoxy-D-manno-octulosonyl]-lipid IV(A) + CMP (R06285, EC 2.4.99.13). Catalysed by 3-deoxy-D-manno-octulosonic-acid transferase: LZF87_01280.
